UDP-alpha-D-glucuronate biosynthesis (from myo-inositol) in Chordaria linearis
Subsystem of 16bestgem Chordaria linearis, a genome-scale metabolic model of Chordaria linearis. It holds 3 reactions and 3 genes.

- H+ + α-D-glucuronate 1-phosphate + UTP <=> UDP-α-D-glucuronate + diphosphate in the cytosol. glucuronate-1-phosphate uridylyltransferase, encoded by (C_linearis_contig10_453_1) or (C_linearis_contig55_12481_1).
- dioxygen + myo-inositol => aldehydo-D-glucuronate + H2O + H+ in the cytosol. myo-Inositol:oxygen oxidoreductase, encoded by C_linearis_contig40_10110_1.
- D-glucopyranuronate <=> aldehydo-D-glucuronate in the cytosol. RXN-14693, no gene assigned.

Genes: C_linearis_contig10_453_1, C_linearis_contig55_12481_1, C_linearis_contig40_10110_1